Siroheme biosynthesis in Acinetobacter larvae

Class: Porphyrin-containing compound metabolism. Proteins placed by automatic annotation (unreviewed entries).

Sub-pathway: precorrin-2 from uroporphyrinogen III
Step 1 of 1: uroporphyrinogen-III C-methyltransferase (EC 2.1.1.107); sirohydrochlorin ferrochelatase (EC 4.99.1.4); precorrin-2 dehydrogenase (EC 1.3.1.76). Genes: cysG (BFG52_04180, A0A1B2LXG8)
  uroporphyrinogen III + 2 S-adenosyl-L-methionine = precorrin-2 + 2 S-adenosyl-L-homocysteine + H(+) [RHEA:32459]
  siroheme + 2 H(+) = sirohydrochlorin + Fe(2+) [RHEA:24360]
  precorrin-2 + NAD(+) = sirohydrochlorin + NADH + 2 H(+) [RHEA:15613]
